# Pinene, camphor and geraniol degradation - Litchfieldia suaedae
KEGG pathway csua00907
Organism: Litchfieldia suaedae (Prokaryotes > Bacteria > Bacilli > Litchfieldia)
The steps and any description are KEGG's general ones. This genome's genes are matched to them by orthology.
Class: Metabolism > Metabolism of terpenoids and polyketides

Reactions:
3-Hydroxy-3-(4-methylpent-3-en-1-yl)glutaryl-CoA => 7-Methyl-3-oxo-6-octenoyl-CoA. 3-Hydroxy-3-(4-methylpent-3-en-1-yl)glutaryl-CoA <=> 7-Methyl-3-oxo-6-octenoyl-CoA + Acetate (R08090, EC 4.1.3.4). Catalysed by hydroxymethylglutaryl-CoA lyase: IM538_16250.
7-Methyl-3-oxo-6-octenoyl-CoA => 5-Methylhex-4-enoyl-CoA. 7-Methyl-3-oxo-6-octenoyl-CoA + CoA <=> 5-Methylhex-4-enoyl-CoA + Acetyl-CoA (R08091, EC 2.3.1.16). Catalysed by acetyl-CoA acyltransferase: IM538_04455, IM538_20420.
(2E)-5-Methylhexa-2,4-dienoyl-CoA => 3-Hydroxy-5-methylhex-4-enoyl-CoA. (2E)-5-Methylhexa-2,4-dienoyl-CoA + H2O <=> 3-Hydroxy-5-methylhex-4-enoyl-CoA (R08093, EC 4.2.1.17). Catalysed by enoyl-CoA hydratase: IM538_12565.
5-Methyl-3-oxo-4-hexenoyl-CoA => 3-Methylcrotonyl-CoA. 5-Methyl-3-oxo-4-hexenoyl-CoA + CoA <=> 3-Methylcrotonyl-CoA + Acetyl-CoA (R08095, EC 2.3.1.16). Catalysed by acetyl-CoA acyltransferase: IM538_04455, IM538_20420.
cis-2-Methyl-5-isopropylhexa-2,5-dienoyl-CoA => 3-Hydroxy-2,6-dimethyl-5-methylene-heptanoyl-CoA. cis-2-Methyl-5-isopropylhexa-2,5-dienoyl-CoA + H2O <=> 3-Hydroxy-2,6-dimethyl-5-methylene-heptanoyl-CoA (R06411, EC 4.2.1.17). Catalysed by enoyl-CoA hydratase: IM538_12565.
trans-2-Methyl-5-isopropylhexa-2,5-dienoyl-CoA => 3-Hydroxy-2,6-dimethyl-5-methylene-heptanoyl-CoA. trans-2-Methyl-5-isopropylhexa-2,5-dienoyl-CoA + H2O <=> 3-Hydroxy-2,6-dimethyl-5-methylene-heptanoyl-CoA (R06412, EC 4.2.1.17). Catalysed by enoyl-CoA hydratase: IM538_12565.

Compounds on the reference map, across all species:
Acetyl-CoA; 2-Methylpropanoyl-CoA; (+)-Camphor; (-)-Camphor; 3-(4-Methylpent-3-en-1-yl)pent-2-enedioyl-CoA; Geranial; Geraniol; Geranoyl-CoA; alpha-Pinene-oxide; 5-Oxo-1,2-campholide; (+)-Bornane-2,5-dione; 3-Methylcrotonyl-CoA; (+)-exo-5-Hydroxycamphor; (Z)-2-Methyl-5-isopropylhexa-2,5-dienal; 3-Hydroxy-3-(4-methylpent-3-en-1-yl)glutaryl-CoA; [(1R)-2,2,3-Trimethyl-5-oxocyclopent-3-enyl]acetyl-CoA; cis-Citral; (R)-(+)-Citronellal; beta-Citronellol; Nerol; alpha-Pinene; Pinocarvone; (S)-(-)-Citronellal; (-)-Citronellol; Myrtenol; Myrtenal; Myrtenic acid; Pinocarveol; trans-2-Methyl-5-isopropylhexa-2,5-dienal; trans-2-Methyl-5-isopropylhexa-2,5-dienoic acid; cis-2-Methyl-5-isopropylhexa-2,5-dienoic acid; trans-2-Methyl-5-isopropylhexa-2,5-dienoyl-CoA; cis-2-Methyl-5-isopropylhexa-2,5-dienoyl-CoA; 3-Hydroxy-2,6-dimethyl-5-methylene-heptanoyl-CoA; 2,6-Dimethyl-5-methylene-3-oxo-heptanoyl-CoA; 3-Isopropylbut-3-enoyl-CoA; 3-Isopropyl-3-butenoic acid; Geranic acid; Citronellate; Citronellyl-CoA; trans-Geranyl-CoA; 7-Methyl-3-oxo-6-octenoyl-CoA; (2E)-5-Methylhexa-2,4-dienoyl-CoA; 3-Hydroxy-5-methylhex-4-enoyl-CoA; 5-Methylhex-4-enoyl-CoA; 5-Methyl-3-oxo-4-hexenoyl-CoA; [(1R)-2,2,3-Trimethyl-5-oxocyclopent-3-enyl]acetate; Bornane-2,6-dione; [(2R)-3,3,4-Trimethyl-6-oxo-3,6-dihydro-1H-pyran-2-yl]acetyl-CoA; (+)-6-exo-Hydroxycamphor; (+)-6-endo-Hydroxycamphor; [(1S)-4-Hydroxy-2,2,3-trimethylcyclopent-3-enyl]acetate; (-)-Bornane-2,5-dione; (-)-5-Oxo-1,2-campholide; (-)-3-exo-Hydroxycamphor

Related pathways:
Valine, leucine and isoleucine degradation
